Urate degradation in Billgrantia endophytica

Class: Purine metabolism. Proteins placed by automatic annotation (unreviewed entries).

Sub-pathway: (S)-allantoin from urate
Step 3 of 3: 2-oxo-4-hydroxy-4-carboxy-5-ureidoimidazoline decarboxylase (EC 4.1.1.97). Genes: uraD (C1H69_18420, A0A2N7TYP5)
  5-hydroxy-2-oxo-4-ureido-2,5-dihydro-1H-imidazole-5-carboxylate + H(+) = (S)-allantoin + CO2 [RHEA:26301]
